Organism: Actinomadura montaniterrae. Proteins placed by automatic annotation (unreviewed entries).

Sub-pathway: malonyl-CoA from acetyl-CoA
Step 1 of 1: acetyl-CoA carboxytransferase (EC 2.1.3.15). Genes: accD (F9B16_21605, A0A6L3VRA7), accD (F9B16_02065, A0A6L3WDF7)
  N(6)-carboxybiotinyl-L-lysyl-[protein] + acetyl-CoA = N(6)-biotinyl-L-lysyl-[protein] + malonyl-CoA [RHEA:54728]

Not placed at a step:
Other members. Genes: F9B16_17590 (A0A6L3VYC2)

Pathway: malonyl-CoA biosynthesis (lipid metabolism) in Actinomadura montaniterrae.
